A KEGG organism pathway
Organism: Keratinibaculum paraultunense (Prokaryotes > Bacteria > other Bacillota > Keratinibaculum)
Genes are placed on KEGG's reference pathway by orthology. The organism may not use every step.

## Reactions
Propanoyl-CoA <=> Propenoyl-CoA. Electron-transferring flavoprotein + Propanoyl-CoA <=> Reduced electron-transferring flavoprotein + Propenoyl-CoA (R04432, EC 1.3.8.1). Catalysed by butyryl-CoA dehydrogenase: JL105_01865.
beta-Alanine => Pantothenate. ATP + (R)-Pantoate + beta-Alanine <=> AMP + Diphosphate + Pantothenate (R02473, EC 6.3.2.1). Catalysed by pantoate--beta-alanine ligase: JL105_08165.
L-Aspartate => beta-Alanine. L-Aspartate <=> beta-Alanine + CO2 (R00489, EC 4.1.1.11). Catalysed by aspartate 1-decarboxylase: JL105_08160.
3-Aminopropanal => beta-Alanine. 3-Aminopropanal + NAD+ + H2O <=> beta-Alanine + NADH + H+ (R00904, EC 1.2.1.3). Catalysed by aldehyde dehydrogenase (NAD+): JL105_10425.
4-Aminobutyraldehyde => 4-Aminobutanoate. 4-Aminobutyraldehyde + NAD+ + H2O <=> 4-Aminobutanoate + NADH + H+ (R02549, EC 1.2.1.3). Catalysed by aldehyde dehydrogenase (NAD+): JL105_10425.

Name of this pathway: beta-Alanine metabolism - Keratinibaculum paraultunense
KEGG pathway kpar00410
Class: Metabolism > Metabolism of other amino acids
